Pathway: Amino sugar and nucleotide sugar metabolism - Streptococcus equinus
KEGG pathway seqi00520
Organism: Streptococcus equinus (Prokaryotes > Bacteria > Bacilli > Streptococcus)
Genes are placed on KEGG's reference pathway by orthology. The organism may not use every step.
Only part of this genome's gene assignments is listed here.
Class: Metabolism > Glycan biosynthesis and metabolism

UDP-MurNAc biosynthesis, Fru-6P => UDP-MurNAc (module M00995, complete in this genome)
1. D-Fructose 6-phosphate => D-Glucosamine 6-phosphate. L-Glutamine + D-Fructose 6-phosphate <=> L-Glutamate + D-Glucosamine 6-phosphate (R00768, EC 2.6.1.16). Catalysed by glutamine---fructose-6-phosphate transaminase (isomerizing): glmS (A6J79_08670).
2. D-Glucosamine 6-phosphate <=> alpha-D-Glucosamine 1-phosphate. alpha-D-Glucosamine 1-phosphate <=> D-Glucosamine 6-phosphate (R02060, EC 5.4.2.10). Catalysed by phosphoglucosamine mutase: A6J79_06970.
3. alpha-D-Glucosamine 1-phosphate => N-Acetyl-alpha-D-glucosamine 1-phosphate. Acetyl-CoA + alpha-D-Glucosamine 1-phosphate <=> CoA + N-Acetyl-alpha-D-glucosamine 1-phosphate (R05332, EC 2.3.1.157). Catalysed by bifunctional UDP-N-acetylglucosamine pyrophosphorylase / glucosamine-1-phosphate N-acetyltransferase: glmU (A6J79_05775).
4. N-Acetyl-alpha-D-glucosamine 1-phosphate => UDP-N-acetyl-alpha-D-glucosamine. UTP + N-Acetyl-alpha-D-glucosamine 1-phosphate <=> Diphosphate + UDP-N-acetyl-alpha-D-glucosamine (R00416, EC 2.7.7.23). Catalysed by bifunctional UDP-N-acetylglucosamine pyrophosphorylase / glucosamine-1-phosphate N-acetyltransferase: glmU.
5. UDP-N-acetyl-alpha-D-glucosamine => UDP-N-acetyl-3-(1-carboxyvinyl)-D-glucosamine. Phosphoenolpyruvate + UDP-N-acetyl-alpha-D-glucosamine <=> UDP-N-acetyl-3-(1-carboxyvinyl)-D-glucosamine + Orthophosphate (R00660, EC 2.5.1.7). Catalysed by UDP-N-acetylglucosamine 1-carboxyvinyltransferase: A6J79_00450, murA (A6J79_07535).
6. UDP-N-acetyl-3-(1-carboxyvinyl)-D-glucosamine => UDP-N-acetylmuramate. UDP-N-acetylmuramate + NAD+ <=> UDP-N-acetyl-3-(1-carboxyvinyl)-D-glucosamine + NADH + H+ (R03191, EC 1.3.1.98). Catalysed by UDP-N-acetylmuramate dehydrogenase: murB (A6J79_00165). Alternatively: UDP-N-acetylmuramate + NADP+ <=> UDP-N-acetyl-3-(1-carboxyvinyl)-D-glucosamine + NADPH + H+ (R03192, EC 1.3.1.98). Catalysed by UDP-N-acetylmuramate dehydrogenase: murB.

UDP-Glc biosynthesis, Glc => UDP-Glc (module M00549, complete in this genome)
1. alpha-D-Glucose => alpha-D-Glucose 6-phosphate. ATP + alpha-D-Glucose <=> ADP + alpha-D-Glucose 6-phosphate (R01786, EC 2.7.1.2). Catalysed by glucokinase: A6J79_06785.
2. alpha-D-Glucose 6-phosphate <=> D-Glucose 1-phosphate. D-Glucose 1-phosphate <=> alpha-D-Glucose 6-phosphate (R00959, EC 5.4.2.2). Catalysed by phosphoglucomutase: A6J79_08875.
3. D-Glucose 1-phosphate <=> UDP-glucose. UTP + D-Glucose 1-phosphate <=> Diphosphate + UDP-glucose (R00289, EC 2.7.7.9). Catalysed by UTP--glucose-1-phosphate uridylyltransferase: galU (A6J79_02075).

UDP-Galf biosynthesis, UDP-Glc => UDP-Galf (module M01004, complete in this genome)
1. UDP-glucose <=> UDP-alpha-D-galactose (R00291, EC 5.1.3.2). Catalysed by UDP-glucose 4-epimerase: galE (A6J79_07525), galE (A6J79_09590).
2. UDP-alpha-D-galactose <=> UDP-alpha-D-galactofuranose (R00505, EC 5.4.99.9). Catalysed by UDP-galactopyranose mutase: glf (A6J79_07885).

Further reactions
D-Fructose 6-phosphate <=> D-Mannose 6-phosphate. D-Mannose 6-phosphate <=> D-Fructose 6-phosphate (R00772, EC 5.3.1.8). Catalysed by mannose-6-phosphate isomerase: manA (A6J79_01485), manA (A6J79_09460).
D-Glucosamine 6-phosphate => D-Fructose 6-phosphate. D-Glucosamine 6-phosphate + H2O <=> D-Fructose 6-phosphate + Ammonia (R00765, EC 3.5.99.6). Catalysed by glucosamine-6-phosphate deaminase: A6J79_05670.
N-Acetyl-D-glucosamine 6-phosphate => D-Glucosamine 6-phosphate. N-Acetyl-D-glucosamine 6-phosphate + H2O <=> D-Glucosamine 6-phosphate + Acetate (R02059, EC 3.5.1.25). Catalysed by N-acetylglucosamine-6-phosphate deacetylase: nagA (A6J79_05440).
alpha-D-Glucose 6-phosphate <=> beta-D-Fructose 6-phosphate (R02740, EC 5.3.1.9). Catalysed by glucose-6-phosphate isomerase: A6J79_03925.
alpha-D-Glucose 6-phosphate <=> D-Fructose 6-phosphate (R13199, EC 5.3.1.9). Catalysed by glucose-6-phosphate isomerase: A6J79_03925.
D-Glucose 1-phosphate <=> ADP-glucose. ATP + D-Glucose 1-phosphate <=> Diphosphate + ADP-glucose (R00948, EC 2.7.7.27). Catalysed by glucose-1-phosphate adenylyltransferase: glgD (A6J79_09915), A6J79_09920.
D-Glucose 1-phosphate => dTDP-glucose. dTTP + D-Glucose 1-phosphate <=> Diphosphate + dTDP-glucose (R02328, EC 2.7.7.24). Catalysed by glucose-1-phosphate thymidylyltransferase: rfbA (A6J79_07005).
UDP-L-arabinose <=> UDP-L-arabinofuranose (R09009, EC 5.4.99.9). Catalysed by UDP-galactopyranose mutase: glf.
D-Mannose => D-Mannose 6-phosphate. Protein N(pi)-phospho-L-histidine + D-Mannose <=> Protein histidine + D-Mannose 6-phosphate (R02630, EC 2.7.1.191). Catalysed by mannose PTS system EIIAB component: A6J79_04525, A6J79_04545.
D-Fructose => D-Fructose 6-phosphate. ATP + D-Fructose <=> ADP + D-Fructose 6-phosphate (R00760, EC 2.7.1.4). Catalysed by fructokinase: A6J79_01490.

Modules complete in this genome
UDP-Glc biosynthesis, Glc => UDP-Glc (M00549)
UDP-GlcNAc biosynthesis, prokaryotes, Fru-6P => UDP-GlcNAc (M00909)
UDP-MurNAc biosynthesis, Fru-6P => UDP-MurNAc (M00995)
UDP-Galf biosynthesis, UDP-Glc => UDP-Galf (M01004)
